Gut microbiome atlas model msp_1582: Glutathione metabolism
Organism: unclassified Butyricimonas (metagenomic species pangenome msp_1582)
5 reactions.
The model file names no subsystems; reactions are grouped by the subsystem or pathway that their identifiers have in BiGG, VMH, KEGG or MetaCyc, so a group may be only a fragment of its pathway.

reaction | equation | compartment | EC | gene rule | PMID
glutathione:NADP+ oxidoreductase | NADPH + H+ + Oxidized glutathione → NADP + 2 GSH | cytosol | 1.6.4.2, 1.8.1.7 | - | -
glutathione hydralase (periplasmic) | H2O + GSH ⇌ L-Glutamate + Cys-Gly | cytosol | 2.3.2.2, 3.4.11.4 | - | -
membrane alanyl aminopeptidase | H2O + Cys-Gly ⇌ Glycine + L-Cysteine | cytosol | 3.4.11.2, 3.4.11.1, 3.4.11.23, 3.4.13.3 | - | -
2'-deoxyribonucleoside-diphosphate:tryparedoxin-disulfide | H2O + 2'-Deoxyribonucleoside diphosphate + Tryparedoxin disulfide → 2 H+ + Ribonucleoside diphosphate + Tryparedoxin | cytosol | 1.17.4.1 | - | -
2'-deoxyribonucleoside-diphosphate:trypanothione-disulfide | TSH + Ribonucleoside diphosphate → H2O + TSST + 2'-Deoxyribonucleoside diphosphate | cytosol | 1.17.4.1 | - | -